KDO(2)-lipid A biosynthesis in Afifella marina DSM 2698

Class: Glycolipid biosynthesis. Proteins placed by automatic annotation (unreviewed entries).

Other members. Genes: acpP (SAMN03080610_01369, A0A1G5N2R5)
